Protein modification > phosphorylation > CAMK protein kinase superfamily > SNF1-related SnRK1 kinase complex > catalytic subunit alpha
Calamus simplicifolius, MapMan bin assignment (PLAZA 5.0)

Identifier: 18.4.5.1.1
Parent bin: Protein modification > phosphorylation > CAMK protein kinase superfamily > SNF1-related SnRK1 kinase complex

Genes assigned to this bin (4):
CALSI_Maker00016109, CALSI_Maker00027576, CALSI_Maker00012677, CALSI_Maker00012672
